AGORA2 Bifidobacterium longum ERR2221409: genome-scale metabolic model of Bifidobacterium longum ERR2221409 (version 2.01)
AGORA2 reconstructs the metabolism of human-associated microbes: drafts from KBase/ModelSEED refined with the DEMETER pipeline (Heinken et al. 2023, PMID 36658342).

The model has 1090 reactions, 990 metabolites and 501 genes. Metabolites by compartment: cytosol 837, extracellular space 153.

Subsystems (reactions, genes):
- Exchange/demand reaction: 167, 101
- Transport, extracellular: 156, 70
- Glycerophospholipid metabolism: 110, 8
- Fatty acid synthesis: 106, 6
- Nucleotide interconversion: 43, 23
- Cell wall biosynthesis: 34, 14
- Valine, leucine, and isoleucine metabolism: 24, 12
- Glycolysis/gluconeogenesis: 22, 20
- Folate metabolism: 21, 10
- Pentose phosphate pathway: 19, 16
- Ubiquinone and other terpenoid-quinone biosynthesis: 18, 0
- Peptide metabolism: 18, 3
- Starch and sucrose metabolism: 18, 10
- Methionine and cysteine metabolism: 16, 15
- NAD metabolism: 16, 13
- Vitamin B12 metabolism: 15, 0
- Glycine, serine, alanine, and threonine metabolism: 14, 14
- Arginine and proline metabolism: 13, 14
- Pyruvate metabolism: 13, 12
- Citric acid cycle: 13, 6
- Aminosugar metabolism: 13, 11
- Terpenoid backbone biosynthesis: 13, 7
- Purine synthesis: 11, 10
- Plant polysaccharide degradation: 11, 6
- Histidine metabolism: 11, 11
- Phenylalanine metabolism: 11, 10
- Thiamine metabolism: 10, 8
- Pyrimidine synthesis: 9, 17
- Pyrimidine catabolism: 9, 5
- Lysine metabolism: 8, 4
- Bile acid metabolism: 8, 0
- Vitamin B6 metabolism: 7, 6
- CoA synthesis: 7, 6
- Alanine and aspartate metabolism: 7, 9
- Heme synthesis: 7, 1
- Fructose and mannose metabolism: 7, 4
- Galactose metabolism: 7, 10
- Urea cycle: 6, 3
- Tryptophan metabolism: 6, 5
- Glutamate metabolism: 6, 7
- Vitamin B2 metabolism: 5, 6
- Purine catabolism: 4, 8
- Propanoate metabolism: 4, 7
- Pentose and glucuronate interconversions: 4, 5
- Nucleotide salvage pathway: 4, 3
- Glutathione metabolism: 4, 3
- Beta-alanine metabolism: 3, 1
- Reactions with no subsystem: 3, 6
- Cholesterol metabolism: 3, 1
- Glyoxylate and dicarboxylate metabolism: 3, 3
- Tyrosine metabolism: 3, 7
- Inositol phosphate metabolism: 3, 1
- Unassigned: 3, 2
- Fatty acid oxidation: 2, 0
- tRNA Charging: 2, 1
- Biotin metabolism: 1, 1
- Lipopolysaccharide biosynthesis: 1, 2
- Tetrahydrobiopterin metabolism: 1, 1
- Miscellaneous: 1, 1
- Oxidative phosphorylation: 1, 1
- Lipoate metabolism: 1, 1
- Nucleotide sugar metabolism: 1, 1
- ROS detoxification: 1, 1
- Others: 1, 1
- Sulfur metabolism: 1, 1